Organism: Cladophialophora carrionii. Proteins placed by automatic annotation (unreviewed entries).

Sub-pathway: FMN from riboflavin (ATP route)
Step 1 of 1: riboflavin kinase (EC 2.7.1.26). Genes: CLCR_05648 (A0A1C1C8B0), fmn1 (CLCR_01257, A0A1C1CD26)
  riboflavin + ATP = FMN + ADP + H(+) [RHEA:14357]

Pathway: FMN biosynthesis (cofactor biosynthesis) in Cladophialophora carrionii.
